EMBL GEMs Cryptosporangium arvum DSM 44712: Tyrosine metabolism
Organism: Cryptosporangium arvum DSM 44712
7 reactions and 7 genes.
The model file names no subsystems; reactions are grouped by the subsystem or pathway that their identifiers have in BiGG, VMH, KEGG or MetaCyc, so a group may be only a fragment of its pathway.

reaction | equation | compartment | EC | gene rule | PMID
4 Hydroxyphenylpyruvateoxygen oxidoreductase | 3-(4-Hydroxyphenyl)pyruvate + O2 → CO2 + Homogentisate | cytosol | 1.13.11.27 | WP_035865031.1 | -
Homogentisateoxygen 1 2 oxidoreductase  decyclizing | O2 + Homogentisate → H+ + 4 Maleylacetoacetate | cytosol | 1.13.11.5 | WP_035853930.1 | -
Maleylacetoacetate isomerase | 4 Maleylacetoacetate → 4 Fumarylacetoacetate | cytosol | 5.2.1.2 | - | -
Fumarylacetoacetase | H2O + 4 Fumarylacetoacetate → Acetoacetate + Fumarate + H+ | cytosol | 3.7.1.2 | WP_035851640.1 or WP_035853915.1 | -
5 carboxymethyl 2 hydroxymuconate delta isomerase | 5-Carboxymethyl-2-hydroxymuconate → 5-Carboxy-2-oxohept-3-enedioate | cytosol | 5.3.3.10 | - | -
2-hydroxyhepta-2,4-diene-1,7-dioate isomerase | 2-Hydroxyhepta-2-4-dienedioate ⇌ 2-Oxohept-3-ene-1,7-dioate | cytosol | - | WP_035850402.1 or WP_035857162.1 | -
2-oxo-hept-3-ene-1,7-dioate hydratase | H2O + 2-Oxohept-3-ene-1,7-dioate → 2,4-Dihydroxyhept-2-enedioate | cytosol | 4.2.1.- | WP_035856629.1 | -

Genes: WP_035865031.1, WP_035851640.1, WP_035853915.1, WP_035853930.1, WP_035850402.1, WP_035857162.1, WP_035856629.1